Organism: Cannabis sativa Purple Kush
Source: Csativa_pkCyc enzyme list, placed on PMN pathways by enzyme name (computationally predicted pathway/genome database)

Reactions in order:
1. oleoyl-CoA + H2O => H+ + oleate + coenzyme A (EC 3.1.2.2)
   no enzyme is linked to this step in the database
2. oleate + dioxygen + a reduced [NADPH-hemoprotein reductase] => 18-hydroxyoleate + an oxidized [NADPH-hemoprotein reductase] + H2O (EC 1.14.14.80)
   no enzyme is linked to this step in the database
3. 18-hydroxyoleate + NADP+ => 18-oxo-oleate + NADPH + H+ (EC 1.1.1)
   enzyme: 18-hydroxyoleate dehydrogenase, encoded by PK13171.1, PK17524.1, PK08207.1, PK19572.1
4. 18-oxo-oleate + NADP+ + H2O => α,ω-9Z-octadecenedioate + NADPH + 2 H+ (EC 1.2.1)
   no enzyme is linked to this step in the database
5. a hydroperoxy-fatty-acyl-[lipid] + oleate => 9,10-epoxystearate + a hydroxy-fatty-acyl-[lipid] (EC 1.11.2.3)
   no enzyme is linked to this step in the database
   follows step 1
6. 9,10-epoxystearate + dioxygen + a reduced [NADPH-hemoprotein reductase] => 9,10-epoxy-18-hydroxystearate + H2O + an oxidized [NADPH-hemoprotein reductase] (EC 1.14.14.80)
   no enzyme is linked to this step in the database
7. a hydroperoxy-fatty-acyl-[lipid] + 18-hydroxyoleate => 9,10-epoxy-18-hydroxystearate + a hydroxy-fatty-acyl-[lipid] (EC 1.11.2.3)
   no enzyme is linked to this step in the database
   follows step 2
8. 9,10-epoxy-18-hydroxystearate + H2O => 9,10,18-trihydroxystearate (EC 3.3.2)
   no enzyme is linked to this step in the database
   follows step 6
9. 9,10-epoxystearate + H2O => (9R,10S)-dihydroxystearate (EC 3.3.2)
   no enzyme is linked to this step in the database
   follows step 5
10. (9R,10S)-dihydroxystearate + dioxygen + a reduced [NADPH-hemoprotein reductase] => 9,10,18-trihydroxystearate + H2O + an oxidized [NADPH-hemoprotein reductase] (EC 1.14.14.80)
   no enzyme is linked to this step in the database
11. palmitoyl-CoA + H2O => H+ + palmitate + coenzyme A (EC 3.1.2.2)
   enzyme: palmitoyl-CoA thioesterase, encoded by PK24959.1, PK18325.1, PK02575.1, PK16851.1
12. palmitate + dioxygen + a reduced [NADPH-hemoprotein reductase] => 16-hydroxypalmitate + an oxidized [NADPH-hemoprotein reductase] + H2O (EC 1.14.14.80)
   no enzyme is linked to this step in the database
13. 16-hydroxypalmitate + NADP+ => H+ + 16-oxo-palmitate + NADPH (EC 1.1.1)
   enzyme: 16-hydroxypalmitate dehydrogenase, encoded by PK13171.1, PK17524.1, PK08207.1, PK19572.1
14. 16-oxo-palmitate + NADP+ + H2O => 2 H+ + hexadecanedioate + NADPH (EC 1.2.1)
   no enzyme is linked to this step in the database
15. 16-hydroxypalmitate + coenzyme A + ATP => 16-hydroxypalmitoyl-CoA + diphosphate + AMP (EC 6.2.1.3)
   no enzyme is linked to this step in the database
   follows step 12
16. 16-hydroxypalmitoyl-CoA + NADPH + dioxygen + H+ => 10,16-dihydroxypalmitoyl-CoA + NADP+ + H2O (EC 1.14.13)
   no enzyme is linked to this step in the database

Genes (8): PK13171.1, PK17524.1, PK08207.1, PK19572.1, PK24959.1, PK18325.1, PK02575.1, PK16851.1

The pathway described above is: cutin biosynthesis

Identifier: PWY-321
Synonyms: cutin monomer biosynthesis
Pathway class: Epidermal Structures; Fatty Acid and Lipid Biosynthesis
Evidence in the reference record: experimental
References: PMID 18440267, 11493698, 17868380, 16404574

Summary (from the reference record of this pathway):
Above-ground epidermal surfaces of vascular plants are covered by a lipophilic layer known as the cuticle. The cuticle functions as a barrier to control the movement of gas, water and solute, as well as plant pathogens. Plant cuticles are composed of cutin and cuticular wax. Cutin is a polymer comprised of cutin monomers that are attached to each other by an ester linkage. Cutin monomers include C16 and C18 fatty acids and their derivatives, and glycerol. Among the fatty acid derivatives, ω-hydroxy-, polyhydroxy-, and epoxy-fatty acids are typical cutin monomers. α,ω-dicarboxylic acids are signatures of suberin (see suberin monomers biosynthesis), and are generally found in trace level in cutin. However, they count for more than 50% of cutin monomers in Arabidopsis. Among the enzymes characterized for the pathway, the Arabidopsis CYP86A8 and CYP94C1 both catalyze ω:-hydroxylation of fatty acids. However they displayed distinct substrate specificities. While, CYP86A8 was capable hydroxylate palmitate and stearate, but not expoxy fatty acids[PMID 11493698], CYP94C1 more effectively metabolized the latter[PMID 17868380]. A CYP P450 activity detected in soybean also had preference towards fatty acid epoxides.
